Protoheme biosynthesis in Spirodela intermedia

Class: Porphyrin-containing compound metabolism. Proteins placed by automatic annotation (unreviewed entries).

Sub-pathway: protoheme from protoporphyrin-IX
Step 1 of 1: protoporphyrin ferrochelatase (EC 4.98.1.1). Genes: SI8410_05007187 (A0A7I8KHA0), SI8410_08010938 (A0A7I8KR18)
  heme b + 2 H(+) = protoporphyrin IX + Fe(2+) [RHEA:22584]
